Kynurenine 3-monooxygenase (Kmo, UniProt O88867)

Organism: Rattus norvegicus
EC: 1.14.13.9

Reactions catalysed:
L-Kynurenine + NADPH + Oxygen => L-3-Hydroxykynurenine + NADP + Water
Serotonin + NADPH + Oxygen => 5-Hydroxyindoleacetaldehyde + NADP + Water
5-Hydroxykynurenamine + NADPH + Oxygen => 4,6-Dihydroxyquinoline + NADP + Water
Tryptamine + NADPH + Oxygen => Indoleacetaldehyde + NADP + Water

Function:
Catalyzes the hydroxylation of L-kynurenine (L-Kyn) to form 3-hydroxy-L-kynurenine (L-3OHKyn). Required for synthesis of quinolinic acid, a neurotoxic NMDA receptor antagonist and potential endogenous inhibitor of NMDA receptor signaling in axonal targeting, synaptogenesis and apoptosis during brain development. Quinolinic acid may also affect NMDA receptor signaling in pancreatic beta cells, osteoblasts, myocardial cells, and the gastrointestinal tract.